L-isoleucine biosynthesis in Marivita geojedonensis

Class: Amino-acid biosynthesis. Proteins placed by automatic annotation (unreviewed entries).

Sub-pathway: 2-oxobutanoate from L-threonine
Step 1 of 1: threonine ammonia-lyase (EC 4.3.1.19). Genes: ilvA (MGEO_12700, A0A1X4NJN7)
  L-threonine = 2-oxobutanoate + NH4(+) [RHEA:22108]

Sub-pathway: 2-oxobutanoate from pyruvate
Step 1 of 3: (R)-citramalate synthase (EC 2.3.3.21). Genes: MGEO_06315 (A0A1X4NNL2)
  pyruvate + acetyl-CoA + H2O = (3R)-citramalate + CoA + H(+) [RHEA:19045]

Sub-pathway: L-isoleucine from 2-oxobutanoate
Step 1 of 4: acetolactate synthase (EC 2.2.1.6). Genes: MGEO_06235 (A0A1X4NNI0), MGEO_06230 (A0A1X4NNK6)
  2 pyruvate + H(+) = (2S)-2-acetolactate + CO2 [RHEA:25249]
Step 2 of 4: ketol-acid reductoisomerase (NADP(+)) (EC 1.1.1.86); ketol-acid reductoisomerase [NAD(P)(+)] (EC 1.1.1.383). Genes: ilvC (MGEO_08995, A0A1X4NLN8)
  (2R)-2,3-dihydroxy-3-methylbutanoate + NADP(+) = (2S)-2-acetolactate + NADPH + H(+) [RHEA:22068]
  (2R,3R)-2,3-dihydroxy-3-methylpentanoate + NADP(+) = (S)-2-ethyl-2-hydroxy-3-oxobutanoate + NADPH + H(+) [RHEA:13493]
Step 3 of 4: dihydroxy-acid dehydratase (EC 4.2.1.9). Genes: ilvD (MGEO_01130, A0A1X4NQN6)
  (2R,3R)-2,3-dihydroxy-3-methylpentanoate = (S)-3-methyl-2-oxopentanoate + H2O [RHEA:27694]
  (2R)-2,3-dihydroxy-3-methylbutanoate = 3-methyl-2-oxobutanoate + H2O [RHEA:24809]
Step 4 of 4: branched-chain-amino-acid transaminase (EC 2.6.1.42). Genes: ilvE (MGEO_04215, A0A1X4NPE4)
  L-leucine + 2-oxoglutarate = 4-methyl-2-oxopentanoate + L-glutamate [RHEA:18321]
  L-isoleucine + 2-oxoglutarate = (S)-3-methyl-2-oxopentanoate + L-glutamate [RHEA:24801]
  L-valine + 2-oxoglutarate = 3-methyl-2-oxobutanoate + L-glutamate [RHEA:24813]
